MapMan bin: RNA biosynthesis > transcriptional regulation > Homeobox  transcription factor superfamily > transcription factor (BEL)
Species: Physcomitrium patens
Database: MapMan bin assignment (PLAZA 5.0)
Identifier: 15.5.3.5
Parent bin: RNA biosynthesis > transcriptional regulation > Homeobox  transcription factor superfamily

Genes assigned to this bin (4):
- LOC112290349 (uncharacterized LOC112290349)
- LOC112292250 (uncharacterized LOC112292250)
- LOC112281213 (uncharacterized LOC112281213)
- LOC112286529 (uncharacterized LOC112286529)
